EMBL GEMs Cellulosilyticum ruminicola JCM 14822: Fatty acid activation
Organism: Cellulosilyticum ruminicola JCM 14822
6 reactions and 5 genes.
The model file names no subsystems; reactions are grouped by the subsystem or pathway that their identifiers have in BiGG, VMH, KEGG or MetaCyc, so a group may be only a fragment of its pathway.

reaction | equation | compartment | EC | gene rule | PMID
Fatty acid  CoA ligase  hexadecanoate | ATP + CoA + Hexadecanoate (n-C16:0) → AMP + Palmitoyl-CoA (n-C16:0CoA) + Diphosphate | cytosol | 6.2.1.3 | WP_054742672.1 or WP_054743121.1 or WP_054743328.1 or WP_083461197.1 or WP_083461225.1 | -
Fatty acid  CoA ligase  hexadecenoate | ATP + CoA + Hexadecenoate (n-C16:1) → AMP + Hexadecenoyl-CoA (n-C16:1CoA) + Diphosphate | cytosol | - | WP_054742672.1 or WP_054743121.1 or WP_054743328.1 or WP_083461197.1 or WP_083461225.1 | -
Fatty acid  CoA ligase  octadecanoate | ATP + CoA + Octadecanoate (n-C18:0) → AMP + Diphosphate + Stearoyl-CoA (n-C18:0CoA) | cytosol | 6.2.1.3 | WP_083461197.1 or WP_083461225.1 | -
Fatty acid  CoA ligase  octadecenoate | ATP + CoA + Octadecenoate (n-C18:1) → AMP + Octadecenoyl-CoA (n-C18:1CoA) + Diphosphate | cytosol | - | WP_054742672.1 or WP_054743121.1 or WP_054743328.1 or WP_083461197.1 or WP_083461225.1 | -
Fatty-acid--CoA ligase | ATP + CoA + Arachidic acid → AMP + Diphosphate + Arachidyl coenzyme A | cytosol | - | WP_083461197.1 or WP_083461225.1 | -
Fatty-acid--CoA ligase (octanoate) | ATP + CoA + Octanoate (n-C8:0) → AMP + Octanoyl-CoA (n-C8:0CoA) + Diphosphate | cytosol | 6.2.1.3 | WP_083461197.1 or WP_083461225.1 | -